Organism: Petunia axillaris
Source: MapMan bin assignment (PLAZA 5.0)

Genes assigned to this bin (4):
Peaxi162Scf00089g00024, Peaxi162Scf00128g00930, Peaxi162Scf00371g00071, Peaxi162Scf00449g00821

MapMan bin: Protein modification > phosphorylation > CMGC protein kinase superfamily > CDK protein kinase families > protein kinase (CDKG)
Identifier: 18.4.3.1.7
Parent bin: Protein modification > phosphorylation > CMGC protein kinase superfamily > CDK protein kinase families
